Pyruvate metabolism in Mycoplasma mycoides subsp mycoides SC str PG1
Subsystem of EMBL GEMs Mycoplasma mycoides subsp mycoides SC str PG1, a genome-scale metabolic model of Mycoplasma mycoides subsp mycoides SC str PG1. It holds 4 reactions and 3 genes.
The model file names no subsystems; reactions are grouped by the subsystem or pathway that their identifiers have in BiGG, VMH, KEGG or MetaCyc, so a group may be only a fragment of its pathway.

1. Acetate kinase, EC 2.7.2.15
   Acetate + ATP <=> Acetyl phosphate + ADP  (cytosol)
   Genes: NP_975269.1

2. Phosphotransacetylase, EC 2.3.1.8
   Acetyl-CoA + Phosphate <=> Acetyl phosphate + CoA  (cytosol)
   Genes: NP_975268.1

3. D-lactate dehydrogenase, EC 1.1.1.28
   D-Lactate + NAD+ <=> H+ + NADH + Pyruvate  (cytosol)
   Genes: NP_975045.1

4. Pyruvate Oxidase (2)
   H+ + H2O + 1.5 O2 + Phosphate + Pyruvate => Acetyl phosphate + CO2 + 2 Hydrogen peroxide  (cytosol)